Vesicle trafficking > Golgi-ER retrograde trafficking > Coat protein I (COPI) coatomer machinery > coat protein complex > cargo adaptor F-subcomplex > subunit gamma
Tripterygium wilfordii, MapMan bin assignment (PLAZA 5.0)

Identifier: 22.2.1.1.4.2
Parent bin: Vesicle trafficking > Golgi-ER retrograde trafficking > Coat protein I (COPI) coatomer machinery > coat protein complex > cargo adaptor F-subcomplex

Genes assigned to this bin (2):
- TWI31G0780
- TWI79G0506
